N(7)-methylguanine-tRNA biosynthesis in Bradyrhizobium cytisi

Class: tRNA modification. Proteins placed by automatic annotation (unreviewed entries).

Member: tRNA (guanine(46)-N(7))-methyltransferase (EC 2.1.1.33). Genes: trmB (FXB38_11275, A0A5S4WU14)
  guanosine(46) in tRNA + S-adenosyl-L-methionine = N(7)-methylguanosine(46) in tRNA + S-adenosyl-L-homocysteine [RHEA:42708]
